ADP-L-glycero-beta-D-manno-heptose biosynthesis in Gluconacetobacter asukensis

Class: Nucleotide-sugar biosynthesis. Proteins placed by automatic annotation (unreviewed entries).

Sub-pathway: ADP-L-glycero-beta-D-manno-heptose from D-glycero-beta-D-manno-heptose 7-phosphate
Step 1 of 4: D-glycero-beta-D-manno-heptose-7-phosphate kinase (EC 2.7.1.167); D-glycero-beta-D-manno-heptose 1-phosphate adenylyltransferase (EC 2.7.7.70). Genes: rfaE2 (HLH35_10655, A0A7W4J0T0)
  D-glycero-beta-D-manno-heptose 7-phosphate + ATP = D-glycero-beta-D-manno-heptose 1,7-bisphosphate + ADP + H(+) [RHEA:27473]
  D-glycero-beta-D-manno-heptose 1-phosphate + ATP + H(+) = ADP-D-glycero-beta-D-manno-heptose + diphosphate [RHEA:27465]
Step 4 of 4: ADP-glyceromanno-heptose 6-epimerase (EC 5.1.3.20). Genes: rfaD (HLH35_12780, A0A7W4P3Q6)
  ADP-D-glycero-beta-D-manno-heptose = ADP-L-glycero-beta-D-manno-heptose [RHEA:17577]
